Organism: Brumicola pallidula DSM 14239 = ACAM 615. Proteins placed by automatic annotation (unreviewed entries).

Sub-pathway: glycine from L-threonine
Step 1 of 2: L-threonine 3-dehydrogenase (EC 1.1.1.103). Genes: tdh (GPAL_0074, K6YSL6)
  L-threonine + NAD(+) = (2S)-2-amino-3-oxobutanoate + NADH + H(+) [RHEA:13161]
Step 2 of 2: glycine C-acetyltransferase (EC 2.3.1.29). Genes: kbl (GPAL_0073, K6ZUE6)
  glycine + acetyl-CoA = (2S)-2-amino-3-oxobutanoate + CoA [RHEA:20736]

Pathway: L-threonine degradation via oxydo-reductase pathway (amino-acid degradation) in Brumicola pallidula DSM 14239 = ACAM 615.
